L-tryptophan degradation via kynurenine pathway in Pseudidiomarina planktonica

Class: Amino-acid degradation. Proteins placed by automatic annotation (unreviewed entries).

Sub-pathway: L-kynurenine from L-tryptophan
Step 1 of 2: tryptophan 2,3-dioxygenase (EC 1.13.11.11). Genes: kynA (SAMN06297229_1729, A0A1Y6F2T6)
  L-tryptophan + O2 = N-formyl-L-kynurenine [RHEA:24536]
